Peptidoglycan recycling in Sulfurimicrobium lacus

Class: Cell wall biogenesis. Proteins placed by automatic annotation (unreviewed entries).

Member: anhydro-N-acetylmuramic acid kinase (EC 2.7.1.170). Genes: anmK (SKTS_03960, A0A6F8V862)
  1,6-anhydro-N-acetyl-beta-muramate + ATP + H2O = N-acetyl-D-muramate 6-phosphate + ADP + H(+) [RHEA:24952]
Member: UDP-N-acetylmuramate L-alanyl-gamma-D-glutamyl-meso-2,6-diaminoheptanedioate ligase (EC 6.3.2.45). Genes: mpl (SKTS_02080, A0A6F8V8M5)
  UDP-N-acetyl-alpha-D-muramate + L-alanyl-gamma-D-glutamyl-meso-2,6-diaminopimelate + ATP = UDP-N-acetyl-alpha-D-muramoyl-L-alanyl-gamma-D-glutamyl-meso-2,6-diaminopimelate + ADP + phosphate + H(+) [RHEA:29563]
Other members. Genes: nagZ (SKTS_19020, A0A6F8VDC1)
